Organism: Mus musculus (translated from human by orthology)

Regulation collected from pathway and interaction resources:
Ar (Androgen receptor) regulates transcription of [this gene product] [HTRIdb; PMID 20610535]
Foxp3 (Forkhead box protein P3) regulates transcription of [this gene product] [HTRIdb; PMID 20554955]
Binding partners, no direction known: Tcf12 [HINT, HuRI; PMID 33961781]; Tcf4 [HINT, HuRI; PMID 33961781]

Target: Msgn1
Identifier: Q9JK54
Protein name: Mesogenin-1